Exopolysaccharide biosynthesis - Corynebacterium pelargi
KEGG pathway cpeg00543
Organism: Corynebacterium pelargi (Prokaryotes > Bacteria > Actinomycetota > Corynebacterium)
Derived from the reference map by orthology, which does not show that the pathway is active here.
Class: Metabolism > Glycan biosynthesis and metabolism

Extracellular polysaccharides or exopolysaccharides (EPS) are diverse macromolecules synthesized by microorganisms and secreted into the surrounding environment. Major parts of biofilms for bacterial communities are formed by exopolysaccharides, such as colonic acid, alginate, Psl polysaccharide, poly-N-acetyl-glucosamine and vibrio polysaccharide. Other examples of EPSs include amylovoran and stewartan in plant-pathogenic bacteria, as well as industrially used xanthan.

## Genes
- wecA (CPELA_06595): Decaprenyl-phosphate N-acetylglucosaminephosphotransferase [K02851; EC 2.7.8.33, 2.7.8.35]
- cysE (CPELA_02270): Serine acetyltransferase [K00640; EC 2.3.1.30]
